UDP-alpha-D-glucuronate biosynthesis in Agrobacterium albertimagni AOL15

Class: Nucleotide-sugar biosynthesis. Proteins placed by automatic annotation (unreviewed entries).

Sub-pathway: UDP-alpha-D-glucuronate from UDP-alpha-D-glucose
Step 1 of 1: UDP-glucose 6-dehydrogenase (EC 1.1.1.22). Genes: QWE_17843 (K2Q418), QWE_03958 (K2QIG7)
  UDP-alpha-D-glucose + 2 NAD(+) + H2O = UDP-alpha-D-glucuronate + 2 NADH + 3 H(+) [RHEA:23596]
